UDP-alpha-D-xylose biosynthesis in Pedobacter kyonggii

Class: Nucleotide-sugar biosynthesis. Proteins placed by automatic annotation (unreviewed entries).

Other members. Genes: EYS08_21725 (A0A4Q9H839)
